Zdhhc15
Organism: Mus musculus (translated from human by orthology)
Evidence: text mining, prediction, high-throughput screens or automatic expansion of pathway diagrams; not curated as such by hand
Identifier: Q8BGJ0
Protein name: Palmitoyltransferase ZDHHC15

Text-mined or predicted regulation:
- Transcription factors without a cited paper, each regulates transcription of Zdhhc15: Ets1 [PAZAR, DoRothEA confidence D]